L-lysine degradation via saccharopine pathway in Penicillium griseofulvum

Class: Amino-acid degradation. Proteins placed by automatic annotation (unreviewed entries).

Other members. Genes: PGRI_045370 (A0A135LKC2)
